# RNA processing > organelle machinery > RNA modification > C-to-U RNA editing > PPR-type RNA editing factor activities > RNA editing factor (POCO)

Organism: Actinidia chinensis
Source: MapMan bin assignment (PLAZA 5.0)

Genes assigned to this bin (1):
- Actinidia17956

Identifier: 16.11.3.3.4.20
Parent bin: RNA processing > organelle machinery > RNA modification > C-to-U RNA editing > PPR-type RNA editing factor activities
